Organism: Seongchinamella unica. Proteins placed by automatic annotation (unreviewed entries).

Member: gamma-glutamyltransferase (EC 2.3.2.2); glutathione gamma-glutamate hydrolase (EC 3.4.19.13). Genes: ggt (E2F43_10215, A0A4R5LSI0)
  an N-terminal (5-L-glutamyl)-[peptide] + an alpha-amino acid = 5-L-glutamyl amino acid + an N-terminal L-alpha-aminoacyl-[peptide] [RHEA:23904]
  glutathione + H2O = L-cysteinylglycine + L-glutamate [RHEA:28807]
  an S-substituted glutathione + H2O = an S-substituted L-cysteinylglycine + L-glutamate [RHEA:59468]
Member: glutathione gamma-glutamate hydrolase (EC 3.4.19.13); gamma-glutamyltransferase (EC 2.3.2.2). Genes: ggt (E2F43_13900, A0A4R5LR22)
  glutathione + H2O = L-cysteinylglycine + L-glutamate [RHEA:28807]
  an N-terminal (5-L-glutamyl)-[peptide] + an alpha-amino acid = 5-L-glutamyl amino acid + an N-terminal L-alpha-aminoacyl-[peptide] [RHEA:23904]
  an S-substituted glutathione + H2O = an S-substituted L-cysteinylglycine + L-glutamate [RHEA:59468]
Member: glutathione gamma-glutamate hydrolase (EC 3.4.19.13); gamma-glutamyltransferase (EC 2.3.2.2). Genes: ggt (E2F43_04375, A0A4R5LVN7)
  an S-substituted glutathione + H2O = an S-substituted L-cysteinylglycine + L-glutamate [RHEA:59468]
  glutathione + H2O = L-cysteinylglycine + L-glutamate [RHEA:28807]
  an N-terminal (5-L-glutamyl)-[peptide] + an alpha-amino acid = 5-L-glutamyl amino acid + an N-terminal L-alpha-aminoacyl-[peptide] [RHEA:23904]

Pathway: glutathione metabolism (sulfur metabolism) in Seongchinamella unica.
